One subsystem of 2834112.3 (emmamglass/ProbioticsAndWomensHealth), a genome-scale metabolic model of Bacteroides propionicigenes: 3 reactions and 5 genes.
The model file names no subsystems; reactions are grouped by the subsystem or pathway that their identifiers have in BiGG, VMH, KEGG or MetaCyc, so a group may be only a fragment of its pathway.
Identifiers like dml:Dmul_11600 are KEGG genes, often of other species, which seem to stand in for this genome's matching genes.

1. Propanoyl-Coa:(Acceptor) 2,3-Oxidoreductase, EC 1.3.99.3
   Acrylyl-CoA + FADH2 => FAD + Propionyl-CoA  (cytosol)
   Genes: dml:Dmul_11600 or lbj:LBJ_1648

2. L-Aspartate 1-Carboxy-Lyase (Beta-Alanine-Forming), EC 4.1.1.11, 4.1.1.15
   L-Aspartate + H+ => beta-Alanine + CO2  (cytosol)
   Genes: bun:Bun01g_17350 or bun:Bun01g_30470

3. Pantoate:Beta-Alanine Ligase (Amp-Forming), EC 6.3.2.1
   beta-Alanine + Pantoate + ATP => PAN + PPi + AMP + 2 H+  (cytosol)
   Genes: bun:Bun01g_17340

Subsystem: beta-Alanine metabolism